Arhgap39
Organism: Rattus norvegicus (translated from human by orthology)
Evidence: text mining, prediction, high-throughput screens or automatic expansion of pathway diagrams; not curated as such by hand
Identifier: F1LR18

Text-mined or predicted regulation:
- Runx1 regulates transcription of Arhgap39 [PAZAR, DoRothEA confidence D; PMID 20019798]
- Transcription factors without a cited paper, each regulates transcription of Arhgap39: A0A0G2JSI8, Egr1, Ets1, Foxa1, Foxp1, Hnf4a, Prdm14, Tfap2c, Tp53 [PAZAR, DoRothEA confidence D]; A0A8I5ZMQ8 [HOCOMOCO, JASPAR, PAZAR, DoRothEA confidence C]; Bmal1, Setdb1 [ReMap, DoRothEA confidence D]; Myc [ENCODE-proximal]